EMBL GEMs Flavobacterium johnsoniae UW101 UW101 ATCC 17061: Oxidative Phosphorylation
Organism: Flavobacterium johnsoniae UW101 UW101 ATCC 17061
14 reactions and 21 genes.
The model file names no subsystems; reactions are grouped by the subsystem or pathway that their identifiers have in BiGG, VMH, KEGG or MetaCyc, so a group may be only a fragment of its pathway.

1. Calcium transport via ABC system (CA2abc), EC 3.6.3.8
   ATP [cytosol] + H2O [cytosol] + Calcium [extracellular space] => ADP [cytosol] + Calcium [cytosol] + H+ [cytosol] + Phosphate [cytosol]
   Genes: FJOH_RS23125

2. Glucose dehydrogenase (ubiquinone-8 as acceptor) (periplasm) (GLCDpp)
   Ubiquinone-8 [cytosol] + D-Glucose [periplasm] + H2O [periplasm] => Ubiquinol-8 [cytosol] + D-Gluconate [periplasm] + H+ [periplasm]
   Genes: FJOH_RS02205 or FJOH_RS17140

3. Hydrogenase (ubiquinone-8: 2 protons) (HYD1)
   2 H+ [cytosol] + H2 [cytosol] + Ubiquinone-8 [cytosol] => Ubiquinol-8 [cytosol] + 2 H+ [extracellular space]
   Genes: FJOH_RS20220 and FJOH_RS20225 and cybH

4. Hydrogenase (ubiquinone-8: 2 protons) (periplasm) (HYD1pp)
   2 H+ [cytosol] + H2 [cytosol] + Ubiquinone-8 [cytosol] => Ubiquinol-8 [cytosol] + 2 H+ [periplasm]
   Genes: FJOH_RS20220 and FJOH_RS20225 and cybH

5. Hydrogenase (menaquinone8: 2 protons) (periplasm) (HYD2pp)
   2 H+ [cytosol] + H2 [cytosol] + Menaquinone 8 [cytosol] => Menaquinol 8 [cytosol] + 2 H+ [periplasm]
   Genes: FJOH_RS20220 and FJOH_RS20225 and cybH

6. Hydrogenase (Demethylmenaquinone-8: 2 protons) (HYD3), EC 1.18.99.1
   2-Demethylmenaquinone 8 [cytosol] + 2 H+ [cytosol] + H2 [cytosol] => 2-Demethylmenaquinol 8 [cytosol] + 2 H+ [extracellular space]
   Genes: FJOH_RS20220 and FJOH_RS20225 and cybH

7. Hydrogenase (Demethylmenaquinone-8: 2 protons) (periplasm) (HYD3pp), EC 1.18.99.1
   2-Demethylmenaquinone 8 [cytosol] + 2 H+ [cytosol] + H2 [cytosol] => 2-Demethylmenaquinol 8 [cytosol] + 2 H+ [periplasm]
   Genes: FJOH_RS20220 and FJOH_RS20225 and cybH

8. L-Lactate dehydrogenase (ubiquinone) (L_LACD2), EC 1.1.2.3
   L-Lactate + Ubiquinone-8 => Pyruvate + Ubiquinol-8  (cytosol)
   Genes: FJOH_RS21750 and FJOH_RS21755 and FJOH_RS21760

9. L-Lactate dehydrogenase (menaquinone) (L_LACD3), EC 1.1.2.3
   L-Lactate + Menaquinone 8 => Menaquinol 8 + Pyruvate  (cytosol)
   Genes: FJOH_RS21750 and FJOH_RS21755 and FJOH_RS21760

10. NADPH Quinone Reductase (Ubiquinone-8) (NADPHQR2)
   H+ + NADPH + Ubiquinone-8 => NADP+ + Ubiquinol-8  (cytosol)
   Genes: FJOH_RS01480 or FJOH_RS14750 or FJOH_RS23855

11. NADPH Quinone Reductase (Menaquinone-8) (NADPHQR3)
   H+ + Menaquinone 8 + NADPH => Menaquinol 8 + NADP+  (cytosol)
   Genes: FJOH_RS23855

12. NADPH Quinone Reductase (2-Demethylmenaquinone-8) (NADPHQR4)
   2-Demethylmenaquinone 8 + H+ + NADPH => 2-Demethylmenaquinol 8 + NADP+  (cytosol)
   Genes: FJOH_RS23855

13. QRr
   H+ + NADPH + Ubiquinone => NADP+ + Ubiquinol  (cytosol)
   Genes: FJOH_RS16105

14. Thioredoxin reductase (NADPH) (TRDR), EC 1.8.1.9
   H+ + NADPH + Oxidized thioredoxin => NADP+ + Reduced thioredoxin  (cytosol)
   Genes: trxB or FJOH_RS04855 or FJOH_RS08410 or FJOH_RS19650 or FJOH_RS24015 or FJOH_RS07830 or (trxB and trxA) or (trxB and FJOH_RS26350)

Genes: FJOH_RS23125, FJOH_RS02205, FJOH_RS17140, FJOH_RS20220, FJOH_RS20225, cybH, FJOH_RS21750, FJOH_RS21755, FJOH_RS21760, FJOH_RS01480, FJOH_RS14750, FJOH_RS23855, FJOH_RS16105, trxB, FJOH_RS04855, FJOH_RS08410, FJOH_RS19650, FJOH_RS24015, FJOH_RS07830, trxA, FJOH_RS26350